One subsystem of EMBL GEMs Loktanella sediminum DSM 28715, a genome-scale metabolic model of Loktanella sediminum DSM 28715: 9 reactions and 9 genes.
The model file names no subsystems; reactions are grouped by the subsystem or pathway that their identifiers have in BiGG, VMH, KEGG or MetaCyc, so a group may be only a fragment of its pathway.

1. Glycerate kinase, EC 2.7.1.31
   ATP + (R)-Glycerate → D-Glycerate 2-phosphate + ADP + H+  (cytosol)
   Genes: WP_072898680.1

2. Phosphoglycerate dehydrogenase, EC 1.1.1.95
   3-Phospho-D-glycerate + NAD+ → 3-Phosphohydroxypyruvate + H+ + NADH  (cytosol)
   Genes: WP_072901893.1

3. Phosphoserine transaminase, EC 2.6.1.52
   3-Phosphohydroxypyruvate + L-Glutamate → 2-Oxoglutarate + O-Phospho-L-serine  (cytosol)
   Genes: WP_072901666.1

4. Phosphoserine phosphatase (L-serine), EC 3.1.3.3
   H2O + O-Phospho-L-serine → Phosphate + L-Serine  (cytosol)
   Genes: WP_072901668.1

5. Glycine hydroxymethyltransferase, reversible, EC 2.1.2.1
   L-Serine + 5,6,7,8-Tetrahydrofolate ⇌ Glycine + H2O + 5,10-Methylenetetrahydrofolate  (cytosol)
   Genes: WP_072902422.1

6. Glycine C-acetyltransferase, EC 2.3.1.37
   Acetyl-CoA + Glycine ⇌ L-2-Amino-3-oxobutanoate + CoA  (cytosol)
   Genes: WP_072902652.1

7. L-serine deaminase, EC 4.3.1.19
   L-Serine → Ammonium + Pyruvate  (cytosol)
   Genes: WP_072898451.1 or WP_072902747.1

8. D-serine deaminase, EC 4.3.1.18
   D-Serine → Ammonium + Pyruvate  (cytosol)
   Genes: WP_072898451.1

9. L-threonine dehydrogenase, EC 1.1.1.103
   NAD+ + L-Threonine → L-2-Amino-3-oxobutanoate + H+ + NADH  (cytosol)
   Genes: WP_072902816.1

Genes: WP_072902422.1, WP_072902652.1, WP_072898680.1, WP_072901893.1, WP_072901666.1, WP_072901668.1, WP_072898451.1, WP_072902747.1, WP_072902816.1

Subsystem: Glycine and Serine Metabolism